Dimethylallyl diphosphate biosynthesis in Nitratireductor pacificus pht-3B

Class: Isoprenoid biosynthesis. Proteins placed by automatic annotation (unreviewed entries).

Sub-pathway: dimethylallyl diphosphate from (2E)-4-hydroxy-3-methylbutenyl diphosphate
Step 1 of 1: 4-hydroxy-3-methylbut-2-enyl diphosphate reductase (EC 1.17.7.4). Genes: ispH (NA2_05988, K2N6S0)
  dimethylallyl diphosphate + 2 oxidized [2Fe-2S]-[ferredoxin] + H2O = (2E)-4-hydroxy-3-methylbut-2-enyl diphosphate + 2 reduced [2Fe-2S]-[ferredoxin] + 2 H(+) [RHEA:24825]
  isopentenyl diphosphate + 2 oxidized [2Fe-2S]-[ferredoxin] + H2O = (2E)-4-hydroxy-3-methylbut-2-enyl diphosphate + 2 reduced [2Fe-2S]-[ferredoxin] + 2 H(+) [RHEA:24488]
